Vitamin B2 metabolism in Campylobacter lari RM2100
Subsystem of AGORA2 Campylobacter lari RM2100, a genome-scale metabolic model of Campylobacter lari RM2100, version 2.01. It holds 12 reactions and 14 genes.

- D-ribulose 5-phosphate(2-) → 3,4-dihydroxy-2-butanone 4-phosphate + Formate + H+ in the cytosol. 3,4-Dihydroxy-2-butanone-4-phosphate synthase (EC 4.1.99.12), encoded by 306263.5.587_6.peg. MetaNetX MNXR26412.
- 4-(1-D-Ribitylamino)-5-aminouracil + 3,4-dihydroxy-2-butanone 4-phosphate → 6,7-Dimethyl-8-(1-D-ribityl)lumazine + 2 H2O + phosphate in the cytosol. riboflavin synthase (EC 2.5.1.9), encoded by 306263.5.523_8.peg. MetaNetX MNXR82301.
- 2 6,7-Dimethyl-8-(1-D-ribityl)lumazine → 4-(1-D-Ribitylamino)-5-aminouracil + Riboflavin in the cytosol. riboflavin synthase (EC 2.5.1.9), encoded by 306263.5.1084_10.peg. MetaNetX MNXR84099.
- ATP + Riboflavin → ADP + FMN + H+ in the cytosol. Riboflavin Kinase (EC 2.7.1.26), encoded by 306263.5.655_17_19.peg. KEGG R00549; MetaNetX MNXR103429.
- ATP + FMN + H+ → FAD + Diphosphate in the cytosol. FMN Adenylyltransferase (EC 2.7.7.2), encoded by 306263.5.655_17_19.peg. Rhea 17240; KEGG R00161; MetaNetX MNXR95501.
- 4 Fe2+ + 4 H+ + O2 → 4 Fe3+ + 2 H2O in the cytosol. Ferroxidase (EC 1.16.3.1), encoded by g.726.peg.448. MetaNetX MNXR2250.
- GTP + 3 H2O → 2,5-Diamino-6-hydroxy-4-(5-phosphoribosylamino)-pyrimidine + Formate + 2 H+ + Diphosphate in the cytosol. GTP cyclohydrolase II (EC 3.5.4.25), encoded by 306263.5."1113.peg or 306263.5.587_6".peg. MetaNetX MNXR2835.
- 2,5-Diamino-6-hydroxy-4-(5-phosphoribosylamino)-pyrimidine + H2O + H+ → 5-Amino-6-(5-phosphoribosylamino)uracil + Ammonium in the cytosol. diaminohydroxyphosphoribosylaminopyrimidine deaminase (EC 3.5.4.26), encoded by g.726.peg.563 and g.726.peg.563. MetaNetX MNXR82287.
- 5-Amino-6-(5-phosphoribosylamino)uracil + H+ + NADPH → 5-Amino-6-(5-phosphoribitylamino)uracil + NADP+ in the cytosol. 5-amino-6-(5-phosphoribosylamino)uracil reductase (EC 1.1.1.193), encoded by 306263.5.225_2_5.peg. MetaNetX MNXR745.
- GTP + 3 H2O → 2,5-Diamino-6-(ribosylamino)-4-(3H)-pyrimidinone 5-phosphate + Formate + 2 H+ + Diphosphate in the cytosol. GTP cyclohydrolase II (25drapp) (EC 3.5.4.25), encoded by 306263.1.peg.100 or 306263.1.peg.807.
- 2,5-Diamino-6-(ribosylamino)-4-(3H)-pyrimidinone 5-phosphate + H2O + H+ → 5-Amino-6-(5-phosphoribosylamino)uracil + Ammonium in the cytosol. diaminohydroxyphosphoribosylaminopryrimidine deaminase (25drapp) (EC 3.5.4.26), encoded by 306263.5."225_2_5.peg or 306263.5.227_4".peg.
- ATP + GTP → AMP + Guanosine 3-diphosphate 5-triphosphate + H+ in the cytosol. GTP diphosphokinase (EC 2.7.6.5), encoded by g.726.peg.1579. MetaNetX MNXR69192.